Linoleic acid metabolism - Primulina huaijiensis
KEGG pathway phua00591
Organism: Primulina huaijiensis (Eukaryotes > Plants > Eudicots > African violet family)
Derived from the reference map by orthology, which does not show that the pathway is active here.
Only part of this genome's gene assignments is listed here.
Class: Metabolism > Lipid metabolism

[Reactions]
* Phosphatidylcholine => Linoleate. Phosphatidylcholine + H2O <=> 1-Acyl-sn-glycero-3-phosphocholine + Linoleate (R07064, EC 3.1.1.4). Catalysed by TAG lipase / steryl ester hydrolase / phospholipase A2 / LPA acyltransferase: 140961405, 140991465.
* Linoleate => (9Z,11E)-(13S)-13-Hydroperoxyoctadeca-9,11-dienoic acid. Linoleate + Oxygen <=> (9Z,11E)-(13S)-13-Hydroperoxyoctadeca-9,11-dienoic acid (R03626, EC 1.13.11.12). Catalysed by lipoxygenase: 140991350.
